Phosphatidylcholine biosynthesis in Tenebrio molitor

Class: Phospholipid metabolism. Proteins placed by automatic annotation (unreviewed entries).

Other members. Genes: GEV33_007876 (A0A8J6LCP5)
